# Protein biosynthesis > aminoacyl-tRNA synthetase activities > tryptophan-tRNA ligase

Organism: Utricularia gibba
Source: MapMan bin assignment (PLAZA 5.0)

Genes assigned to this bin (2):
- unitig_32.g11105
- unitig_32.g11639

Identifier: 17.2.20
Parent bin: Protein biosynthesis > aminoacyl-tRNA synthetase activities
